Pathway: classical complement pathway
Species: Rattus rattus
Database: Rat Genome Database Pathway Ontology annotations
Description: The classical complement pathway is one of the three biochemical pathways of the complement system. It is activated by antigen-bound antibodies.
Identifier: PW:0000503
Parent terms: is a complement system pathway
Evidence codes: ISO sequence orthology

Genes annotated directly (3):
- C3 (complement C3): ISO PMID:16367929
- C4a (complement C4A (Chido/Rodgers blood group)): ISO PMID:16367929
- Crp (C-reactive protein): ISO PMID:16367929
